L-histidine biosynthesis in Mixta theicola

Class: Amino-acid biosynthesis. Proteins placed by automatic annotation (unreviewed entries).

Sub-pathway: L-histidine from 5-phospho-alpha-D-ribose 1-diphosphate
Step 1 of 9: ATP phosphoribosyltransferase (EC 2.4.2.17). Genes: hisG (COO59_08200, A0A2K1QA98)
  1-(5-phospho-beta-D-ribosyl)-ATP + diphosphate = 5-phospho-alpha-D-ribose 1-diphosphate + ATP [RHEA:18473]
Step 3 of 9: phosphoribosyl-AMP cyclohydrolase (EC 3.5.4.19); phosphoribosyl-ATP diphosphatase (EC 3.6.1.31). Genes: hisI (COO59_08235, A0A2K1QAB0)
  1-(5-phospho-beta-D-ribosyl)-5'-AMP + H2O = 1-(5-phospho-beta-D-ribosyl)-5-[(5-phospho-beta-D-ribosylamino)methylideneamino]imidazole-4-carboxamide [RHEA:20049]
  1-(5-phospho-beta-D-ribosyl)-ATP + H2O = 1-(5-phospho-beta-D-ribosyl)-5'-AMP + diphosphate + H(+) [RHEA:22828]
Step 4 of 9: 1-(5-phosphoribosyl)-5-[(5-phosphoribosylamino)methylideneamino]imidazole-4-carboxamide isomerase (EC 5.3.1.16). Genes: hisA (COO59_08225, A0A2K1QAE2)
  1-(5-phospho-beta-D-ribosyl)-5-[(5-phospho-beta-D-ribosylamino)methylideneamino]imidazole-4-carboxamide = 5-[(5-phospho-1-deoxy-D-ribulos-1-ylimino)methylamino]-1-(5-phospho-beta-D-ribosyl)imidazole-4-carboxamide [RHEA:15469]
Step 5 of 9: imidazole glycerol-phosphate synthase (EC 4.3.2.10). Genes: hisF (COO59_08230, A0A2K1QAB3)
  5-[(5-phospho-1-deoxy-D-ribulos-1-ylimino)methylamino]-1-(5-phospho-beta-D-ribosyl)imidazole-4-carboxamide + L-glutamine = D-erythro-1-(imidazol-4-yl)glycerol 3-phosphate + 5-amino-1-(5-phospho-beta-D-ribosyl)imidazole-4-carboxamide + L-glutamate + H(+) [RHEA:24793]
Step 5 of 9: imidazole glycerol-phosphate synthase (EC 4.3.2.10); glutaminase (EC 3.5.1.2). Genes: hisH (COO59_08220, A0A2K1QA97)
  5-[(5-phospho-1-deoxy-D-ribulos-1-ylimino)methylamino]-1-(5-phospho-beta-D-ribosyl)imidazole-4-carboxamide + L-glutamine = D-erythro-1-(imidazol-4-yl)glycerol 3-phosphate + 5-amino-1-(5-phospho-beta-D-ribosyl)imidazole-4-carboxamide + L-glutamate + H(+) [RHEA:24793]
  L-glutamine + H2O = L-glutamate + NH4(+) [RHEA:15889]
Step 7 of 9: histidinol-phosphate transaminase (EC 2.6.1.9). Genes: hisC (COO59_08210, A0A2K1QAC1)
  L-histidinol phosphate + 2-oxoglutarate = 3-(imidazol-4-yl)-2-oxopropyl phosphate + L-glutamate [RHEA:23744]
Step 8 of 9: histidinol-phosphatase (EC 3.1.3.15). Genes: COO59_12515 (A0A2K1Q8T7)
  L-histidinol phosphate + H2O = L-histidinol + phosphate [RHEA:14465]
Step 9 of 9: histidinol dehydrogenase (EC 1.1.1.23). Genes: hisD (COO59_08205, A0A2K1QA99)
  L-histidinol + 2 NAD(+) + H2O = L-histidine + 2 NADH + 3 H(+) [RHEA:20641]
